Organism: Operophtera brumata. Proteins placed by automatic annotation (unreviewed entries).

Sub-pathway: NAD(+) from deamido-NAD(+) (L-Gln route)
Step 1 of 1: NAD(+) synthase (glutamine-hydrolyzing) (EC 6.3.5.1). Genes: OBRU01_20812 (A0A0L7KVI3)
  deamido-NAD(+) + L-glutamine + ATP + H2O = L-glutamate + AMP + diphosphate + NAD(+) + H(+) [RHEA:24384]

Sub-pathway: nicotinate D-ribonucleotide from nicotinate
Step 1 of 1: nicotinate phosphoribosyltransferase (EC 6.3.4.21). Genes: OBRU01_22837 (A0A0L7KPY1)
  5-phospho-alpha-D-ribose 1-diphosphate + nicotinate + ATP + H2O = nicotinate beta-D-ribonucleotide + ADP + phosphate + diphosphate [RHEA:36163]

Sub-pathway: quinolinate from L-kynurenine
Step 2 of 3: kynureninase (EC 3.7.1.3). Genes: OBRU01_02348 (A0A0L7LSI9)
  L-kynurenine + H2O = anthranilate + L-alanine + H(+) [RHEA:16813]
  3-hydroxy-L-kynurenine + H2O = 3-hydroxyanthranilate + L-alanine + H(+) [RHEA:25143]

Pathway: NAD(+) biosynthesis (cofactor biosynthesis) in Operophtera brumata.
